Guanine degradation in Verticillium dahliae VdLs.17

Class: Purine metabolism. Proteins placed by automatic annotation (unreviewed entries).

Sub-pathway: xanthine from guanine
Step 1 of 1: guanine deaminase (EC 3.5.4.3). Genes: VDAG_06182 (G2X8P1)
  guanine + H2O + H(+) = xanthine + NH4(+) [RHEA:14665]
